Streptomycin biosynthesis - Pseudonocardia petroleophila
KEGG pathway ppel00521
Organism: Pseudonocardia petroleophila (Prokaryotes > Bacteria > Actinomycetota > Pseudonocardia)
The steps and any description are KEGG's general ones. This genome's genes are matched to them by orthology.
Class: Metabolism > Biosynthesis of other secondary metabolites

Streptomycin is an aminocyclitol-aminoglycoside antibiotic produced by Streptomyces griseus. Streptomycin consists of aminocyclitol (streptidine), 6-deoxyhexose (streptose), and N-methyl-L-glucosamine moieties, which are formed by independent biosynthetic pathways. All of the moieties are derived from D-glucose. The streptidine moiety is synthesized via myo-inositol, which is then oxidized at C-1 and transaminated to give scyllo-inosamine. After phosphorylation, the compound is transamidinated by arginine. The same procedure is repeated at the C-3 position. The streptose moiety is made from D-glucose via a dTDP-glucose pathway. The exact biosynthetic route for the N-methyl-L-glucosamine moiety is unknown, though the biosynthetic gene cluster have been proposed.

Reactions:
* D-Glucose 1-phosphate => dTDP-glucose. dTTP + D-Glucose 1-phosphate <=> Diphosphate + dTDP-glucose (R02328, EC 2.7.7.24). Catalysed by glucose-1-phosphate thymidylyltransferase: rfbA (H6H00_15065).
* dTDP-4-oxo-6-deoxy-D-glucose <=> dTDP-4-dehydro-beta-L-rhamnose (R06514, EC 5.1.3.13). Catalysed by dTDP-4-dehydrorhamnose 3,5-epimerase: rfbC (H6H00_30905).
* D-Glucose 1-phosphate <=> D-Glucose 6-phosphate (R08639, EC 5.4.2.2). Catalysed by phosphoglucomutase: H6H00_30085.
* D-Glucose 6-phosphate <=> 1D-myo-Inositol 3-phosphate (R07324, EC 5.5.1.4). Catalysed by myo-inositol-1-phosphate synthase: H6H00_09945.
* 1D-myo-Inositol 3-phosphate => myo-Inositol. 1D-myo-Inositol 3-phosphate + H2O <=> myo-Inositol + Orthophosphate (R01187, EC 3.1.3.25). Catalysed by myo-inositol-1(or 4)-monophosphatase: H6H00_11610, H6H00_21285.
* myo-Inositol => 2,4,6/3,5-Pentahydroxycyclohexanone. myo-Inositol + NAD+ <=> 2,4,6/3,5-Pentahydroxycyclohexanone + NADH + H+ (R01183, EC 1.1.1.18). Catalysed by myo-inositol 2-dehydrogenase / D-chiro-inositol 1-dehydrogenase: H6H00_24165, H6H00_24205.
* D-Glucose => D-Glucose 6-phosphate. ATP + D-Glucose <=> ADP + D-Glucose 6-phosphate (R00299, EC 2.7.1.2). Catalysed by glucokinase: H6H00_30450, H6H00_27640.
